Organism: Mus musculus (translated from human by orthology)
Modification: phosphorylation

Substrates and sites (the sources may list a subunit or partner of the modifying enzyme):
Hdac7: Ser196 [HPRD, PhosphoSite, phosphoELM]
Hspb1: Ser86 [HPRD, KEA, PhosphoSite, REACH, Sparser, phosphoELM; PMID 1332886, 15302935, 15728188, 16097034, 16565220, 16964243, 17081983, 1730670, 18088087, 7799959, 93076920, 28361035]
Pi4kb: Ser294 [KEA; PMID 18669648]
Ppp1r14a: Thr38 [HPRD, KEA, PhosphoSite, phosphoELM; PMID 11287002, 12030846, 12563012, 12604330, 15003508, 15184667, 15665049]
Prkd1: Ser203 [HPRD, KEA, PhosphoSite, phosphoELM; PMID 10867018, 15755722]; Ser744 [KEA; PMID 11741879]; Ser748 [KEA; PMID 11741879]; Ser916 [HPRD, KEA, PhosphoSite, Sparser, phosphoELM; PMID 10473617, 10867018, 11741879, 16563698, 28577984]
Rin1: Ser340 [HPRD, KEA, PhosphoSite, REACH, Sparser, phosphoELM; PMID 11784866, 12829240]

Enzyme: Pkd1
Protein name: Polycystin-1